GMP biosynthesis in Pseudidiomarina donghaiensis

Class: Purine metabolism. Proteins placed by automatic annotation (unreviewed entries).

Sub-pathway: GMP from XMP (L-Gln route)
Step 1 of 1: GMP synthase (glutamine-hydrolyzing) (EC 6.3.5.2). Genes: guaA (CWE24_09350, A0A432XFX2)
  XMP + L-glutamine + ATP + H2O = GMP + L-glutamate + AMP + diphosphate + 2 H(+) [RHEA:11680]
